DTDP-L-rhamnose biosynthesis in Croceivirga radicis

Class: Carbohydrate biosynthesis. Proteins placed by automatic annotation (unreviewed entries).

Member: dTDP-4-dehydrorhamnose 3,5-epimerase (EC 5.1.3.13). Genes: BUL40_01465 (A0A1V6LVP4)
  dTDP-4-dehydro-6-deoxy-alpha-D-glucose = dTDP-4-dehydro-beta-L-rhamnose [RHEA:16969]
Member: dTDP-4-dehydrorhamnose reductase (EC 1.1.1.133). Genes: BUL40_09225 (A0A1V6LRA5), BUL40_03455 (A0A1V6LU32)
  dTDP-beta-L-rhamnose + NADP(+) = dTDP-4-dehydro-beta-L-rhamnose + NADPH + H(+) [RHEA:21796]
